One subsystem of EMBL GEMs Stenotrophomonas daejeonensis JCM 16244, a genome-scale metabolic model of Stenotrophomonas daejeonensis JCM 16244: 23 reactions and 20 genes.
The model file names no subsystems; reactions are grouped by the subsystem or pathway that their identifiers have in BiGG, VMH, KEGG or MetaCyc, so a group may be only a fragment of its pathway.

- L-Aspartate + GTP + IMP => N6-(1,2-Dicarboxyethyl)-AMP + GDP + 2 H+ + Phosphate in the cytosol. Adenylosuccinate synthase (EC 6.3.4.4), encoded by WP_057640826.1.
- N6-(1,2-Dicarboxyethyl)-AMP <=> AMP + Fumarate in the cytosol. Adenylsuccinate lyase (EC 4.3.2.2), encoded by WP_057639690.1.
- (S)-2-[5-Amino-1-(5-phospho-D-ribosyl)imidazole-4-carboxamido]succinate <=> 5-Amino-1-(5-Phospho-D-ribosyl)imidazole-4-carboxamide + Fumarate in the cytosol. Adenylosuccinate lyase (EC 4.3.2.2), encoded by WP_057639690.1.
- 10-Formyltetrahydrofolate + 5-Amino-1-(5-Phospho-D-ribosyl)imidazole-4-carboxamide <=> 5-Formamido-1-(5-phospho-D-ribosyl)imidazole-4-carboxamide + 5,6,7,8-Tetrahydrofolate in the cytosol. Phosphoribosylaminoimidazolecarboxamide formyltransferase (EC 2.1.2.3), encoded by WP_057639978.1.
- H2O + IMP <=> 5-Formamido-1-(5-phospho-D-ribosyl)imidazole-4-carboxamide in the cytosol. IMP cyclohydrolase (EC 3.5.4.10), encoded by WP_057639978.1.
- 10-Formyltetrahydrofolate + N1-(5-Phospho-D-ribosyl)glycinamide <=> N2-Formyl-N1-(5-phospho-D-ribosyl)glycinamide + H+ + 5,6,7,8-Tetrahydrofolate in the cytosol. Phosphoribosylglycinamide formyltransferase (EC 2.1.2.2), encoded by WP_057639891.1.
- ATP + N2-Formyl-N1-(5-phospho-D-ribosyl)glycinamide + L-Glutamine + H2O => ADP + 2-(Formamido)-N1-(5-phospho-D-ribosyl)acetamidine + L-Glutamate + H+ + Phosphate in the cytosol. Phosphoribosylformylglycinamidine synthase (EC 6.3.5.3), encoded by WP_057641332.1.
- ATP + 2-(Formamido)-N1-(5-phospho-D-ribosyl)acetamidine => ADP + 5-amino-1-(5-phospho-D-ribosyl)imidazole + 2 H+ + Phosphate in the cytosol. Phosphoribosylaminoimidazole synthase (EC 6.3.3.1), encoded by WP_057639889.1.
- L-Aspartate + Carbamoyl phosphate => N-Carbamoyl-L-aspartate + H+ + Phosphate in the cytosol. Aspartate carbamoyltransferase (EC 2.1.3.2), encoded by WP_057639335.1.
- (S)-Dihydroorotate + H2O <=> N-Carbamoyl-L-aspartate + H+ in the cytosol. Dihydroorotase (EC 3.5.2.3), encoded by WP_057641552.1.
- ATP + L-Glutamine + H2O + UTP => ADP + CTP + L-Glutamate + 2 H+ + Phosphate in the cytosol. CTP synthase (glutamine) (EC 6.3.4.2), encoded by WP_057641433.1.
- (S)-Dihydroorotate + Ubiquinone-8 => Orotate + Ubiquinol-8 in the cytosol. Dihydoorotic acid dehydrogenase (quinone8), encoded by WP_057640566.1.
- Orotidine 5'-phosphate + Diphosphate <=> Orotate + 5-Phospho-alpha-D-ribose 1-diphosphate in the cytosol. Orotate phosphoribosyltransferase (EC 2.4.2.10), encoded by WP_057639490.1.
- L-Glutamine + H2O + 5-Phospho-alpha-D-ribose 1-diphosphate => L-Glutamate + Diphosphate + 5-Phospho-beta-D-ribosylamine in the cytosol. Glutamine phosphoribosyldiphosphate amidotransferase (EC 2.4.2.14), encoded by WP_057639467.1.
- ATP + Glycine + 5-Phospho-beta-D-ribosylamine <=> ADP + N1-(5-Phospho-D-ribosyl)glycinamide + H+ + Phosphate in the cytosol. Phosphoribosylglycinamide synthase (EC 6.3.4.13), encoded by WP_057639980.1.
- ATP + Formate + N1-(5-Phospho-D-ribosyl)glycinamide => ADP + N2-Formyl-N1-(5-phospho-D-ribosyl)glycinamide + H+ + Phosphate in the cytosol. GAR transformylase-T (EC 2.1.2.-), encoded by WP_057639614.1.
- (S)-Dihydroorotate + Menaquinone 8 => Menaquinol 8 + Orotate in the cytosol. Dihydroorotic acid (menaquinone-8), encoded by WP_057640566.1.
- (S)-Dihydroorotate + O2 => Hydrogen peroxide + Orotate in the cytosol. Dihydoorotic acid dehydrogenase  irreversible (EC 1.3.99.11), encoded by WP_057640566.1.
- H2O + IMP + NAD+ => H+ + NADH + Xanthosine 5'-phosphate in the cytosol. IMP dehydrogenase (EC 1.1.1.205), encoded by WP_057640291.1 or WP_057640576.1.
- ATP + Ammonium + Xanthosine 5'-phosphate => AMP + GMP + 2 H+ + Diphosphate in the cytosol. GMP synthase (EC 6.3.5.2), encoded by WP_057641083.1.
- ATP + L-Glutamine + H2O + Xanthosine 5'-phosphate => AMP + L-Glutamate + GMP + 2 H+ + Diphosphate in the cytosol. GMP synthase (EC 6.3.5.2), encoded by WP_057640561.1 or WP_057641083.1.
- H+ + Orotidine 5'-phosphate => CO2 + UMP in the cytosol. Orotidine-5'-phosphate decarboxylase (EC 4.1.1.23), encoded by WP_057640220.1.
- 5-amino-1-(5-phospho-D-ribosyl)imidazole-4-carboxylate + L-Aspartate + ATP => (S)-2-[5-Amino-1-(5-phospho-D-ribosyl)imidazole-4-carboxamido]succinate + ADP + H+ + Phosphate in the cytosol. Phosphoribosylaminoimidazolesuccinocarboxamide synthase (EC 6.3.2.6), encoded by WP_057641227.1.

Subsystem: Purine and Pyrimidine Biosynthesis